# Phytohormone action > gibberellin > perception and signal transduction

Organism: Calamus simplicifolius
Source: MapMan bin assignment (PLAZA 5.0)

Phytohormone action > gibberellin > perception and signal transduction > receptor protein (GID1) (1):
CALSI_Maker00008973

Phytohormone action > gibberellin > perception and signal transduction > signal transducer (DELLA) (5):
CALSI_Maker00018339, CALSI_Maker00010227, CALSI_Maker00043355, CALSI_Maker00041447, CALSI_Maker00008654

Phytohormone action > gibberellin > perception and signal transduction > substrate adaptor of SCF ubiquitin ligase (SLY) (3):
CALSI_Maker00002344, CALSI_Maker00019598, CALSI_Maker00006588

Identifier: 11.6.2
Parent bin: Phytohormone action > gibberellin
Child terms with annotated genes: Phytohormone action > gibberellin > perception and signal transduction > receptor protein (GID1) (1); Phytohormone action > gibberellin > perception and signal transduction > signal transducer (DELLA) (5); Phytohormone action > gibberellin > perception and signal transduction > substrate adaptor of SCF ubiquitin ligase (SLY) (3)
